Lysine biosynthesis in Candidatus Bacteroides intestinigallinarum
Subsystem of 2838470.7 (emmamglass/ProbioticsAndWomensHealth), a genome-scale metabolic model of Candidatus Bacteroides intestinigallinarum. It holds 15 reactions and 29 genes.
The model file names no subsystems; reactions are grouped by the subsystem or pathway that their identifiers have in BiGG, VMH, KEGG or MetaCyc, so a group may be only a fragment of its pathway.
Identifiers like boa:Bovatus_04800 are KEGG genes, often of other species, which seem to stand in for this genome's matching genes.

1. N6-(L-1,3-Dicarboxypropyl)-L-Lysine:Nad+ Oxidoreductase (L-Lysine-Forming), EC 1.5.1.7
   Saccharopine + H2O + NAD ⇌ NADH + 2-Oxoglutarate + L-Lysine + H+  (cytosol)
   Genes: boa:Bovatus_04800

2. N-Succinyl-L-2,6-Diaminoheptanedioate:2-Oxoglutarate Amino-Transferase, EC 2.6.1.17
   N-Succinyl-L-2,6-diaminopimelate + 2-Oxoglutarate ⇌ N-Succinyl-L-2-amino-6-oxopimelate + L-Glutamate  (cytosol)
   Genes: boa:Bovatus_03873

3. 2-Aminoadipic Aminotransferase, EC 2.6.1.39
   L-2-Aminoadipate + 2-Oxoglutarate ⇌ 2-Oxoadipate + L-Glutamate  (cytosol)
   Genes: scd:Spica_0930 or aar:Acear_1500 or dai:Desaci_2415 or kbs:EPA93_25850 or boa:Bovatus_02363

4. Acetyl-L,L-diaminopimelate aminotransferase, EC 2.6.1.-
   N-acetyl-LL-2,6-diaminopimelate + 2-Oxoglutarate ⇌ L-2-Acetamido-6-oxopimelate + L-Glutamate  (cytosol)
   Genes: ptb:DER53_09225

5. Acetyl-CoA:L-2,3,4,5-tetrahydrodipicolinate N2-acetyltransferase, EC 2.3.1.89
   H2O + Acetyl-CoA + tetrahydrodipicolinate ⇌ L-2-Acetamido-6-oxopimelate + CoA  (cytosol)
   Genes: erm:EYR00_10605 or bsj:UP17_06915 or ppm:PPSC2_17475 or fsy:FsymDg_1057 or paek:D3873_03995

6. Succinyl-Coa:2,3,4,5-Tetrahydropyridine-2,6-Dicarboxylate N-Succinyltransferase, EC 2.3.1.117
   H2O + Succinyl-CoA + tetrahydrodipicolinate ⇌ N-Succinyl-L-2-amino-6-oxopimelate + CoA  (cytosol)
   Genes: tkr:C7K43_06635

7. Ll-Dap Aminotransferase, EC 2.6.1.83
   LL-2,6-Diaminopimelate + 2-Oxoglutarate → H2O + L-Glutamate + H+ + tetrahydrodipicolinate  (cytosol)
   Genes: boa:Bovatus_01201 or boa:Bovatus_04052

8. (S)-2,3,4,5-tetrahydropyridine-2,6-dicarboxylate:NAD(P)+ oxidoreductase, EC 1.3.1.26
   tetrahydrodipicolinate + NAD ⇌ Dihydrodipicolinate + NADH + H+  (cytosol)
   Genes: bcae:A4V03_18865

9. (S)-2,3,4,5-tetrahydropyridine-2,6-dicarboxylate:NAD(P)+ oxidoreductase, EC 1.3.1.26
   NADP + tetrahydrodipicolinate ⇌ NADPH + H+ + Dihydrodipicolinate  (cytosol)
   Genes: bcae:A4V03_18865

10. N-Succinyl-LL-2,6-diaminoheptanedioate amidohydrolase, EC 3.5.1.18
   N-Succinyl-L-2,6-diaminopimelate + H2O ⇌ Succinate + LL-2,6-Diaminopimelate  (cytosol)
   Genes: sda:GGS_0373

11. DAPE, EC 5.1.1.7
   LL-2,6-Diaminopimelate ⇌ meso-2,6-Diaminopimelate  (cytosol)
   Genes: boa:Bovatus_01200

12. DAP-decarboxylase, EC 4.1.1.20
   meso-2,6-Diaminopimelate + H+ → L-Lysine + CO2  (cytosol)
   Genes: caer:CSV91_01285 or boa:Bovatus_01408

13. Udp-N-Acetylmuramoyl-L-Alanyl-D-Glutamate:(L)-Meso-2,6-Diaminoheptanedioate Gamma-Ligase (Adp-Forming), EC 6.3.2.13
   UDP-N-acetylmuramoyl-L-alanyl-D-glutamate + ATP + meso-2,6-Diaminopimelate → UDP-N-acetylmuramoyl-L-alanyl-D-gamma-glutamyl-meso-2-6-diaminopimelate + ADP + Phosphate + H+  (cytosol)
   Genes: smur:BWP33_05770 or boa:Bovatus_03587

14. UDP-N-acetylmuramoyl-L-alanyl-D-glutamyl-meso-2,6-diaminopimeloyl-D-alanyl-D-alanine synthetase, EC 6.3.2.10, 6.3.2.15
   UDP-N-acetylmuramoyl-L-alanyl-D-gamma-glutamyl-meso-2-6-diaminopimelate + ATP + Ala-Ala ⇌ UDP-N-acetylmuramoyl-L-alanyl-D-glutamyl-6-carboxy-L-lysyl-D-alanyl- D-alanine + ADP + Phosphate + H+  (cytosol)
   Genes: net:Neut_0908 or dsf:UWK_01734 or mmc:Mmcs_4665 or hmo:HM1_1592 or boa:Bovatus_03769

15. meso-2,6-diaminoheptanedioate:NADP+ oxidoreductase (deaminating), EC 1.4.1.16
   H2O + NADP + meso-2,6-Diaminopimelate ⇌ L-2-Amino-6-oxopimelate + NADPH + NH3 + H+  (cytosol)
   Genes: boa:Bovatus_02055